L-valine biosynthesis in Rippkaea orientalis PCC 8801

Class: Amino-acid biosynthesis. Proteins placed by automatic annotation (unreviewed entries).

Sub-pathway: L-valine from pyruvate
Step 1 of 4: acetolactate synthase (EC 2.2.1.6). Genes: PCC8801_0902 (B7JZN6), PCC8801_2457 (B7K3S7)
  2 pyruvate + H(+) = (2S)-2-acetolactate + CO2 [RHEA:25249]
Step 4 of 4: branched-chain-amino-acid transaminase (EC 2.6.1.42). Genes: ilvE (PCC8801_2802, B7JUV0)
  L-isoleucine + 2-oxoglutarate = (S)-3-methyl-2-oxopentanoate + L-glutamate [RHEA:24801]
  L-leucine + 2-oxoglutarate = 4-methyl-2-oxopentanoate + L-glutamate [RHEA:18321]
  L-valine + 2-oxoglutarate = 3-methyl-2-oxobutanoate + L-glutamate [RHEA:24813]
